# Protein biosynthesis > ribosome biogenesis > small ribosomal subunit (SSU) > SSU processome > pre-40S ribosomal subunit nuclear assembly > UtpB module > assembly factor (UTP12)

Organism: Brachypodium distachyon
Source: MapMan bin assignment (PLAZA 5.0)

Genes assigned to this bin (1):
- LOC100822480 (WD repeat-containing protein 3)

Identifier: 17.1.3.2.1.3.3
Parent bin: Protein biosynthesis > ribosome biogenesis > small ribosomal subunit (SSU) > SSU processome > pre-40S ribosomal subunit nuclear assembly > UtpB module
